L-valine biosynthesis in Pseudomonas azotoformans

Class: Amino-acid biosynthesis. Proteins placed by automatic annotation (unreviewed entries).

Sub-pathway: L-valine from pyruvate
Step 1 of 4: acetolactate synthase (EC 2.2.1.6). Genes: BLL37_26540 (A0A127HRY9), BLL37_26545 (A0A1V2J8Q2)
  2 pyruvate + H(+) = (2S)-2-acetolactate + CO2 [RHEA:25249]
Step 2 of 4: ketol-acid reductoisomerase (NADP(+)) (EC 1.1.1.86); ketol-acid reductoisomerase [NAD(P)(+)] (EC 1.1.1.383). Genes: ilvC (BLL37_26535, A0A127HRK5)
  (2R)-2,3-dihydroxy-3-methylbutanoate + NADP(+) = (2S)-2-acetolactate + NADPH + H(+) [RHEA:22068]
  (2R,3R)-2,3-dihydroxy-3-methylpentanoate + NADP(+) = (S)-2-ethyl-2-hydroxy-3-oxobutanoate + NADPH + H(+) [RHEA:13493]
Step 3 of 4: dihydroxy-acid dehydratase (EC 4.2.1.9). Genes: ilvD (BLL37_12340, A0A1V2JKW5)
  (2R,3R)-2,3-dihydroxy-3-methylpentanoate = (S)-3-methyl-2-oxopentanoate + H2O [RHEA:27694]
  (2R)-2,3-dihydroxy-3-methylbutanoate = 3-methyl-2-oxobutanoate + H2O [RHEA:24809]
Step 4 of 4: branched-chain-amino-acid transaminase (EC 2.6.1.42). Genes: BLL37_30140 (A0A1V2J493)
  L-valine + 2-oxoglutarate = 3-methyl-2-oxobutanoate + L-glutamate [RHEA:24813]
  L-leucine + 2-oxoglutarate = 4-methyl-2-oxopentanoate + L-glutamate [RHEA:18321]
  L-isoleucine + 2-oxoglutarate = (S)-3-methyl-2-oxopentanoate + L-glutamate [RHEA:24801]
